4 hydroxyphenylacetate catabolism in Thermosulfidibacter takaii ABI70S6
Subsystem of EMBL GEMs Thermosulfidibacter takaii ABI70S6, a genome-scale metabolic model of Thermosulfidibacter takaii ABI70S6. It holds 6 reactions and 1 gene.
The model file names no subsystems; reactions are grouped by the subsystem or pathway that their identifiers have in BiGG, VMH, KEGG or MetaCyc, so a group may be only a fragment of its pathway.

1. 4 hydroxyphenylacetate 3 monooxygenase FADH2 (4HOXPACMOF), EC 1.14.14.9
   FADH2 + O2 + 4-Hydroxyphenylacetate -> FAD + H2O + 3-4-Dihydroxyphenylacetate  (cytosol)

2. 3 4 dihydroxyphenylacetate 2 3 dioxygenase (DHPDO), EC 1.13.11.15
   O2 + 3-4-Dihydroxyphenylacetate -> H+ + 2-Hydroxy-5-carboxymethylmuconate-Semialdehyde  (cytosol)

3. 5 carboxymethyl 2 hydroxymuconate delta isomerase (CMHMI), EC 5.3.3.10
   5-Carboxymethyl-2-hydroxymuconate -> 5-Carboxy-2-oxohept-3-enedioate  (cytosol)

4. 5 carboxy 2 oxohept 3 enedioate decarboxylation (OPTCCL)
   H+ + 5-Carboxy-2-oxohept-3-enedioate -> CO2 + 2-Hydroxyhepta-2-4-dienedioate  (cytosol)
   Genes: WP_068550721.1

5. 2hh24dd hydratase (2HH24DDH)
   H2O + 2-Hydroxyhepta-2-4-dienedioate -> 4-Hydroxy-2-ketopimelate  (cytosol)

6. 4h2kpi Lyase (4H2KPILY), EC 4.1.2.52
   4-Hydroxy-2-ketopimelate -> Pyruvate + Succinic semialdehyde  (cytosol)